Ubiquinone biosynthesis in Amphiprion percula

Class: Cofactor biosynthesis. Proteins placed by automatic annotation (unreviewed entries).

Member: 2-methoxy-6-polyprenyl-1,4-benzoquinol methylase (EC 2.1.1.201). Genes: COQ5 (A0A3P8SW43)
  a 2-methoxy-6-(all-trans-polyprenyl)benzene-1,4-diol + S-adenosyl-L-methionine = a 5-methoxy-2-methyl-3-(all-trans-polyprenyl)benzene-1,4-diol + S-adenosyl-L-homocysteine + H(+) [RHEA:28286]
Member: 3-demethylubiquinol 3-O-methyltransferase (EC 2.1.1.64); polyprenyldihydroxybenzoate methyltransferase (EC 2.1.1.114). Genes: COQ3 (A0A3P8TW20)
  a 3-demethylubiquinol + S-adenosyl-L-methionine = a ubiquinol + S-adenosyl-L-homocysteine + H(+) [RHEA:44380]
  a 3-demethylubiquinone + S-adenosyl-L-methionine = a ubiquinone + S-adenosyl-L-homocysteine [RHEA:81215]
  a 3,4-dihydroxy-5-(all-trans-polyprenyl)benzoate + S-adenosyl-L-methionine = a 4-hydroxy-3-methoxy-5-(all-trans-polyprenyl)benzoate + S-adenosyl-L-homocysteine + H(+) [RHEA:44452]
Member: 4-hydroxybenzoate polyprenyltransferase (EC 2.5.1.39). Genes: COQ2 (A0A3P8T1L9)
  an all-trans-polyprenyl diphosphate + 4-hydroxybenzoate = a 4-hydroxy-3-(all-trans-polyprenyl)benzoate + diphosphate [RHEA:44504]
  all-trans-decaprenyl diphosphate + 4-hydroxybenzoate = 4-hydroxy-3-(all-trans-decaprenyl)benzoate + diphosphate [RHEA:44564]
  all-trans-nonaprenyl diphosphate + 4-hydroxybenzoate = 4-hydroxy-3-(all-trans-nonaprenyl)benzoate + diphosphate [RHEA:17709]
Member: 4-hydroxybenzoate polyprenyltransferase (EC 2.5.1.39). Genes: ENSAPEG00000009575.1 (A0A3P8SN97)
  all-trans-decaprenyl diphosphate + 4-hydroxybenzoate = 4-hydroxy-3-(all-trans-decaprenyl)benzoate + diphosphate [RHEA:44564]
  menadiol + (2E,6E,10E)-geranylgeranyl diphosphate = menaquinol-4 + diphosphate [RHEA:74083]
Member: 3-demethoxyubiquinol 3-hydroxylase (EC 1.14.99.60). Genes: COQ7 (A0A3P8TPH1)
  a 5-methoxy-2-methyl-3-(all-trans-polyprenyl)benzene-1,4-diol + AH2 + O2 = a 3-demethylubiquinol + A + H2O [RHEA:50908]
Member: 4-hydroxy-3-methoxy-5-polyprenylbenzoate decarboxylase (EC 4.1.1.130). Genes: COQ4 (A0A3P8T6B1)
  a 4-hydroxy-3-methoxy-5-(all-trans-polyprenyl)benzoate + H(+) = a 2-methoxy-6-(all-trans-polyprenyl)phenol + CO2 [RHEA:81179]
Member: 2-methoxy-6-polyprenylphenol 4-hydroxylase (EC 1.14.15.46); 4-hydroxy-3-polyprenylbenzoate 5-hydroxylase (EC 1.14.15.45). Genes: COQ6 (A0A3P8UFG7)
  a 2-methoxy-6-(all-trans-polyprenyl)phenol + 2 reduced [2Fe-2S]-[ferredoxin] + O2 + 2 H(+) = a 2-methoxy-6-(all-trans-polyprenyl)benzene-1,4-diol + 2 oxidized [2Fe-2S]-[ferredoxin] + H2O [RHEA:81183]
  a 4-hydroxy-3-(all-trans-polyprenyl)benzoate + 2 reduced [2Fe-2S]-[ferredoxin] + O2 + 2 H(+) = a 3,4-dihydroxy-5-(all-trans-polyprenyl)benzoate + 2 oxidized [2Fe-2S]-[ferredoxin] + H2O [RHEA:81195]
Other members. Genes: ENSAPEG00000007204.1 (A0A3P8SBJ3), ENSAPEG00000018328.1 (A0A3P8TMA0)
